Valine, leucine and isoleucine degradation in Flavobacterium ummariense DS 12
Subsystem of EMBL GEMs Flavobacterium ummariense DS 12, a genome-scale metabolic model of Flavobacterium ummariense DS 12. It holds 5 reactions and 2 genes.
The model file names no subsystems; reactions are grouped by the subsystem or pathway that their identifiers have in BiGG, VMH, KEGG or MetaCyc, so a group may be only a fragment of its pathway.

reaction | equation | compartment | EC | gene rule | PMID
3-hydroxyacyl-CoA dehydratase (3-hydroxyisobutyryl-CoA) (mitochondria) | H2O + 2-Methylprop-2-enoyl-CoA => (S)-3-Hydroxyisobutyryl-CoA | cytosol | 4.2.1.17 | - | -
2 Methylprop 2 enoyl CoA  2 Methylbut 2 enoyl CoA | H2O + Trans-2-Methylbut-2-enoyl-CoA <=> (S)-3-Hydroxy-2-methylbutyryl-CoA | cytosol | 4.2.1.17 | - | -
3 hydroxyacyl CoA dehydrogenase  2 Methylacetoacetyl CoA | NAD+ + (S)-3-Hydroxy-2-methylbutyryl-CoA <=> H+ + NADH + 2-Methyl-3-acetoacetyl-CoA | cytosol | 1.1.1.35 | WP_091526175.1 | -
2-Methylacetyl-CoA thiolase | CoA + 2-Methyl-3-acetoacetyl-CoA => Acetyl-CoA + Propanoyl-CoA | cytosol | 2.3.1.9 | WP_091526171.1 | -
2-oxoisovalerate dehydrogenase (acylating; 3-methyl-2-oxopentanoate) | (S)-3-Methyl-2-oxopentanoate + CoA + NAD+ => CO2 + NADH + 2-Methylbutanoyl-CoA | cytosol | 1.2.1.25 | - | -